EMBL GEMs Cecembia lonarensis LW9: Other Amino Acid Metabolism
Organism: Cecembia lonarensis LW9
3 reactions and 2 genes.
The model file names no subsystems; reactions are grouped by the subsystem or pathway that their identifiers have in BiGG, VMH, KEGG or MetaCyc, so a group may be only a fragment of its pathway.

1. Choline dehydrogenase (CHOLD), EC 1.1.1.1
   Choline + Nicotinamide adenine dinucleotide → Betaine aldehyde + H+ + Nicotinamide adenine dinucleotide - reduced  (cytosol)

2. D amino acid oxidase (DALAOX), EC 1.4.3.3
   D-Alanine + H2O + O2 → Hydrogen peroxide + Ammonium + Pyruvate  (cytosol)
   Genes: WP_009184867.1

3. G glutamyltransferase (GTMLT), EC 2.3.2.2
   L-Alanine + Reduced glutathione → Cys-Gly + 5 L Glutamyl L alanine  (cytosol)
   Genes: WP_009185560.1